Organism: Rattus norvegicus (translated from human by orthology)

Regulation collected from pathway and interaction resources:
1. A0A0G2JSI8 regulates transcription of [this gene product] [HTRIdb; PMID 20610535]
2. Foxp3 regulates transcription of [this gene product] [HTRIdb; PMID 20554955]
3. Binding partners, no direction known: A6JYW0 [HPRD, SPIKE; PMID 15231748]; C6EMX5 [HPRD, Lit-BM-17; PMID 11940653]; Cfap206 [HPRD, IntAct; PMID 16189514, 25416956]; Rnd1 [HPRD, Lit-BM-17; PMID 11940653]; Rnd3 [HPRD, Lit-BM-17; PMID 11940653]; Traf2 [HPRD, IntAct, SPIKE; PMID 16189514, 21516116, 25416956, 17145710]

Target: Ubxn11
Identifier: Q8R512
Protein name: UBX domain-containing protein 11